AGORA2 Paeniclostridium sordellii UMC1: Nucleotide salvage pathway
Organism: Paeniclostridium sordellii UMC1
4 reactions and 5 genes.
Reactions are grouped by the subsystem they have in other AGORA2 strains.

1. Adenine Phosphoribosyltransferase (ADPT), EC 2.4.2.7, 2.4.2.8
   Adenine + 5-Phospho-alpha-D-ribose 1-diphosphate → AMP + Diphosphate  (cytoplasm)
   Genes: Paeniclostridium_sordellii_UMC1__.RAST.CDS.3228

2. Guanine Phosphoribosyltransferase (GUAPRT), EC 2.4.2.22, 2.4.2.7, 2.4.2.8
   Guanine + 5-Phospho-alpha-D-ribose 1-diphosphate → GMP + Diphosphate  (cytoplasm)
   Genes: Paeniclostridium_sordellii_UMC1__.RAST.CDS.2178 or Paeniclostridium_sordellii_UMC1__.RAST.CDS.2925

3. Hypoxanthine Phosphoribosyltransferase (Hypoxanthine) (HXPRT), EC 2.4.2.8
   Hypoxanthine + 5-Phospho-alpha-D-ribose 1-diphosphate → IMP + Diphosphate  (cytoplasm)
   Genes: Paeniclostridium_sordellii_UMC1__.RAST.CDS.2925 or Paeniclostridium_sordellii_UMC1__.RAST.CDS.2178

4. uracil phosphoribosyltransferase (UPPRT), EC 2.4.2.9
   5-Phospho-alpha-D-ribose 1-diphosphate + uracil → Diphosphate + UMP  (cytoplasm)
   Genes: (Paeniclostridium_sordellii_UMC1__.RAST.CDS.2104 or Paeniclostridium_sordellii_UMC1__.RAST.CDS.1183) and Paeniclostridium_sordellii_UMC1__.RAST.CDS.2104

Genes: Paeniclostridium_sordellii_UMC1__.RAST.CDS.3228, Paeniclostridium_sordellii_UMC1__.RAST.CDS.2178, Paeniclostridium_sordellii_UMC1__.RAST.CDS.2925, Paeniclostridium_sordellii_UMC1__.RAST.CDS.2104, Paeniclostridium_sordellii_UMC1__.RAST.CDS.1183